EMBL GEMs Bifidobacterium subtile LMG 11597: Lysine metabolism
Organism: Bifidobacterium subtile LMG 11597
6 reactions and 3 genes.
The model file names no subsystems; reactions are grouped by the subsystem or pathway that their identifiers have in BiGG, VMH, KEGG or MetaCyc, so a group may be only a fragment of its pathway.

1. Lysine oxygenase (LYSMO), EC 1.13.12.2
   L-Lysine + O2 -> CO2 + H+ + H2O + 5-Aminopentanamide  (cytosol)

2. APENTAMAH, EC 3.5.1.30
   H2O + 5-Aminopentanamide -> 5-Aminopentanoate + Ammonia  (cytosol)

3. 5-aminopentanoate:2-oxoglutarate aminotransferase (APTNAT), EC 2.6.1.48
   2-Oxoglutarate + 5-Aminopentanoate <-> L-Glutamate + 5-Oxopentanoate  (cytosol)
   Genes: WP_051245930.1

4. Glutarate-semialdehyde:NAD+ oxidoreductase (OXPTNDH), EC 1.2.1.20
   H2O + NAD+ + 5-Oxopentanoate -> 2 H+ + NADH + Glutarate  (cytosol)
   Genes: WP_024463441.1 or WP_024463733.1

5. Glutaryl-CoA synthetase (GLCOAS), EC 6.2.1.6
   ATP + CoA + Glutarate -> ADP + Phosphate + Glutaryl-CoA  (cytosol)

6. Glutaryl-CoA dehydrogenase (citosol) (GLUTCOADHc), EC 1.3.99.7
   FAD + H+ + Glutaryl-CoA -> Crotonoyl-CoA + CO2 + FADH2  (cytosol)